# beta-Alanine metabolism - Bradyrhizobium amphicarpaeae
KEGG pathway brq00410
Organism: Bradyrhizobium amphicarpaeae (Prokaryotes > Bacteria > Alphaproteobacteria > Bradyrhizobium)
The steps and any description are KEGG's general ones. This genome's genes are matched to them by orthology.
Class: Metabolism > Metabolism of other amino acids

## Reactions
  Propenoyl-CoA <=> 3-Hydroxypropionyl-CoA. 3-Hydroxypropionyl-CoA <=> Propenoyl-CoA + H2O (R03045, EC 4.2.1.17). Catalysed by enoyl-CoA hydratase: CIT40_09675; 3-hydroxyacyl-CoA dehydrogenase / enoyl-CoA hydratase / 3-hydroxybutyryl-CoA epimerase: CIT40_02195, CIT40_06620.
  3-Oxopropanoate => Acetyl-CoA. 3-Oxopropanoate + CoA + NAD+ <=> Acetyl-CoA + CO2 + NADH + H+ (R00705, EC 1.2.1.18, 1.2.1.27). Catalysed by malonate-semialdehyde dehydrogenase (acetylating) / methylmalonate-semialdehyde dehydrogenase: mmsA (CIT40_12455).
  3-Oxopropanoate => Acetyl-CoA. 3-Oxopropanoate + CoA + NADP+ <=> Acetyl-CoA + CO2 + NADPH + H+ (R00706, EC 1.2.1.18). Catalysed by malonate-semialdehyde dehydrogenase (acetylating) / methylmalonate-semialdehyde dehydrogenase: mmsA.
  3-Oxopropanoate <=> beta-Alanine. L-Alanine + 3-Oxopropanoate <=> Pyruvate + beta-Alanine (R00907, EC 2.6.1.18). Catalysed by beta-alanine--pyruvate transaminase: CIT40_05450.
  beta-Alanine => Pantothenate. ATP + (R)-Pantoate + beta-Alanine <=> AMP + Diphosphate + Pantothenate (R02473, EC 6.3.2.1). Catalysed by pantoate--beta-alanine ligase: panC (CIT40_18105).
  Malonyl-CoA => Acetyl-CoA. Malonyl-CoA <=> Acetyl-CoA + CO2 (R00233, EC 4.1.1.9). Catalysed by malonyl-CoA decarboxylase: CIT40_25485.
  5,6-Dihydrouracil <=> 3-Ureidopropionate. 5,6-Dihydrouracil + H2O <=> 3-Ureidopropionate (R02269, EC 3.5.2.2). Catalysed by dihydropyrimidinase: hydA (CIT40_10905), hydA (CIT40_11390).
  3-Ureidopropionate <=> beta-Alanine. 3-Ureidopropionate + H2O <=> beta-Alanine + CO2 + Ammonia (R00905, EC 3.5.1.6). Catalysed by beta-ureidopropionase / N-carbamoyl-L-amino-acid hydrolase: CIT40_09075, CIT40_23410.
  3-Aminopropanal => beta-Alanine. 3-Aminopropanal + NAD+ + H2O <=> beta-Alanine + NADH + H+ (R00904, EC 1.2.1.3). Catalysed by aldehyde dehydrogenase (NAD+): CIT40_03445, CIT40_08595.
  4-Aminobutyraldehyde => 4-Aminobutanoate. 4-Aminobutyraldehyde + NAD+ + H2O <=> 4-Aminobutanoate + NADH + H+ (R02549, EC 1.2.1.3). Catalysed by aldehyde dehydrogenase (NAD+): CIT40_03445, CIT40_08595.

## Compounds on the reference map, across all species
Acetyl-CoA; L-Aspartate; Malonyl-CoA; beta-Alanine; Propanoyl-CoA; Uracil; L-Histidine; 3-Oxopropanoate; Spermidine; 4-Aminobutanoate; Malonate; Carnosine; 5,6-Dihydrouracil; 4-Aminobutyraldehyde; Spermine; Propynoate; Pantothenate; Propenoyl-CoA; 1,3-Diaminopropane; 3-Hydroxypropanoate; N-Acetyl-beta-alanine; beta-Alanyl-N(pi)-methyl-L-histidine; beta-Alanyl-CoA; 3-Ureidopropionate; D-4'-Phosphopantothenate; Quinolinate; beta-Alanyl-L-arginine; beta-Alanyl-L-lysine; 3-Aminopropanal; 3-Hydroxypropionyl-CoA; beta-Nitropropanoate; 3-Aminopropiononitrile

## Related pathways
  Fatty acid biosynthesis; Pyrimidine metabolism; Alanine, aspartate and glutamate metabolism; Arginine and proline metabolism; Cyanoamino acid metabolism; Propanoate metabolism; Pantothenate and CoA biosynthesis
